Plant polysaccharide degradation in Raoultella ornithinolytica ornithinolytica strain S12
Subsystem of AGORA2 Raoultella ornithinolytica ornithinolytica strain S12, a genome-scale metabolic model of Raoultella ornithinolytica ornithinolytica strain S12, version 2.01. It holds 4 reactions and 3 genes.

1. a-galactosidase (melibiose), EC 3.2.1.22
   H2O + Melibiose → D-Galactose + D-glucose  (cytosol)
   Genes: TE10_RS02650 or TE10_RS04165

2. a-galactosidase (stachyose), EC 3.2.1.22
   H2O + Stachyose ⇌ D-Galactose + Raffinose  (cytosol)
   Genes: TE10_RS02650 or TE10_RS04165

3. Raffinose galactohydrolase, EC 3.2.1.22
   H2O + Raffinose → D-Galactose + Sucrose  (cytosol)
   Genes: TE10_RS04165 or TE10_RS02650

4. sucrose hydrolyzing enzyme, EC 3.2.1.26
   H2O + Sucrose → D-Fructose + D-glucose  (cytosol)
   Genes: TE10_RS11965

Genes: TE10_RS02650, TE10_RS04165, TE10_RS11965